Organism: Mangrovivirga cuniculi. Proteins placed by automatic annotation (unreviewed entries).

Member: 3-hydroxyacyl-CoA dehydrogenase (EC 1.1.1.35). Genes: DCC35_02435 (A0A4D7JM68)
  a (3S)-3-hydroxyacyl-CoA + NAD(+) = a 3-oxoacyl-CoA + NADH + H(+) [RHEA:22432]
Other members. Genes: DCC35_13485 (A0A4D7K4D4)

Pathway: fatty acid beta-oxidation (lipid metabolism) in Mangrovivirga cuniculi.
